Lj2g3v2002350 targets
Lotus japonicus, PlantRegMap

Method: promoter motif matches that lie in conserved elements or pass the FunTFBS conservation filter

Targets with a functional binding site (FunTFBS) (36):
Lj0g3v0049079, Lj0g3v0094219, Lj0g3v0144859, Lj0g3v0211579, Lj0g3v0250359, Lj0g3v0251809, Lj0g3v0260219, Lj0g3v0266259, Lj0g3v0285709, Lj1g3v0128870, Lj1g3v1911660, Lj1g3v2035270, Lj1g3v2183110, Lj1g3v2183130, Lj1g3v2391210, Lj1g3v3103820, Lj1g3v4483920, Lj1g3v4483930, Lj1g3v4752990, Lj1g3v4848440, Lj2g3v0146550, Lj2g3v0146560, Lj2g3v1267170, Lj2g3v2124910, Lj3g3v0370370,
Lj3g3v1340120, Lj3g3v1440190, Lj3g3v2247030, Lj3g3v2848950, Lj4g3v0189890, Lj4g3v0320510, Lj4g3v0961070, Lj4g3v0961080, Lj4g3v2250340, Lj4g3v2604150, Lj5g3v1427730

Targets with a motif in a conserved element (150):
Lj0g3v0021329, Lj0g3v0050629, Lj0g3v0092889, Lj0g3v0099739, Lj0g3v0113959, Lj0g3v0115779, Lj0g3v0128289, Lj0g3v0134479, Lj0g3v0134499, Lj0g3v0185929, Lj0g3v0190969, Lj0g3v0196099, Lj0g3v0196149, Lj0g3v0216559, Lj0g3v0227299, Lj0g3v0281529, Lj0g3v0289709, Lj0g3v0292349, Lj0g3v0294449, Lj0g3v0294629, Lj0g3v0294639, Lj0g3v0299429, Lj0g3v0301949, Lj0g3v0302239, Lj0g3v0303399,
Lj0g3v0306589, Lj0g3v0306849, Lj0g3v0307339, Lj0g3v0308219, Lj0g3v0308279, Lj0g3v0308509, Lj0g3v0310639, Lj0g3v0311719, Lj0g3v0311729, Lj0g3v0316549, Lj0g3v0317569, Lj0g3v0317719, Lj0g3v0318359, Lj0g3v0318389, Lj0g3v0318599, Lj0g3v0319939, Lj0g3v0320519, Lj0g3v0321539, Lj0g3v0321659, Lj0g3v0322149, Lj0g3v0323499, Lj0g3v0323679, Lj0g3v0323809, Lj0g3v0324969, Lj0g3v0325479,
Lj0g3v0325639, Lj0g3v0326429, Lj0g3v0326679, Lj0g3v0326799, Lj0g3v0328939, Lj0g3v0331379, Lj0g3v0332329, Lj0g3v0332849, Lj0g3v0335329, Lj0g3v0336139, Lj0g3v0336749, Lj0g3v0337259, Lj0g3v0337349, Lj0g3v0337739, Lj0g3v0339629, Lj0g3v0340349, Lj0g3v0341469, Lj0g3v0341929, Lj0g3v0342939, Lj0g3v0344469, Lj0g3v0344779, Lj0g3v0344949, Lj0g3v0345959, Lj0g3v0346599, Lj0g3v0346639,
Lj0g3v0349369, Lj0g3v0349769, Lj0g3v0350569, Lj0g3v0351189, Lj0g3v0352779, Lj0g3v0353829, Lj0g3v0357129, Lj0g3v0357369, Lj0g3v0358429, Lj0g3v0358689, Lj0g3v0359539, Lj0g3v0361269, Lj0g3v0361359, Lj0g3v0361379, Lj0g3v0362509, Lj0g3v0362859, Lj0g3v0362979, Lj0g3v0363579, Lj0g3v0364279, Lj0g3v0364359, Lj1g3v0651860, Lj1g3v1386920, Lj1g3v1842260, Lj1g3v2404340, Lj1g3v2429770,
Lj1g3v2429780, Lj1g3v2625950, Lj1g3v2938540, Lj1g3v3384650, Lj1g3v3716950, Lj1g3v4483820, Lj1g3v4579440, Lj2g3v1277500, Lj2g3v1468000, Lj2g3v1468010, Lj2g3v1550030, Lj2g3v1649200, Lj2g3v1659430, Lj2g3v2556910, Lj2g3v2586660, Lj2g3v2833010, Lj2g3v3071920, Lj2g3v3072940, Lj2g3v3337360, Lj3g3v0428540, Lj3g3v0488310, Lj3g3v2172640, Lj3g3v2823270, Lj3g3v3627880, Lj3g3v3628910,
Lj3g3v3640130, Lj4g3v0073760, Lj4g3v0073810, Lj4g3v0073820, Lj4g3v0073840, Lj4g3v0473880, Lj4g3v0484300, Lj4g3v1345670, Lj4g3v1345700, Lj4g3v2295590, Lj5g3v0255620, Lj5g3v1017040, Lj5g3v1550020, Lj5g3v1853200, Lj5g3v2046130, Lj6g3v0497320, Lj6g3v1093570, Lj6g3v1126260, Lj6g3v1201190, Lj6g3v1693790, Lj6g3v1693840, Lj6g3v1693850, Lj6g3v1693870, Ljchlorog3v0000630, Ljchlorog3v0010660
